Pathway: Methane metabolism - Stutzerimonas kunmingensis
KEGG pathway pkg00680
Organism: Stutzerimonas kunmingensis (Prokaryotes > Bacteria > other Gammaproteobacteria > Stutzerimonas)
Genes are placed on KEGG's reference pathway by orthology. The organism may not use every step.
Class: Metabolism > Energy metabolism

## Formaldehyde assimilation, serine pathway (module M00346, partly present)
1. Glycine => L-Serine. 5,10-Methylenetetrahydrofolate + Glycine + H2O <=> Tetrahydrofolate + L-Serine (R00945, EC 2.1.2.1). Catalysed by glycine hydroxymethyltransferase: LW136_17590.
2. L-Serine => Hydroxypyruvate. Reaction R00588. No gene is listed for this step.
3. Hydroxypyruvate => D-Glycerate. D-Glycerate + NAD+ <=> Hydroxypyruvate + NADH + H+ (R01388, EC 1.1.1.29). Catalysed by glycerate dehydrogenase: LW136_16695.
4. D-Glycerate => 2-Phospho-D-glycerate. D-Glycerate + ATP <=> 2-Phospho-D-glycerate + ADP (R08572, EC 2.7.1.165). Catalysed by glycerate 2-kinase: LW136_05635.
5. 2-Phospho-D-glycerate <=> Phosphoenolpyruvate. 2-Phospho-D-glycerate <=> Phosphoenolpyruvate + H2O (R00658, EC 4.2.1.11). Catalysed by enolase 1/2/3: eno (LW136_08700).
6. Phosphoenolpyruvate => Oxaloacetate. Orthophosphate + Oxaloacetate <=> H2O + Phosphoenolpyruvate + CO2 (R00345, EC 4.1.1.31). Catalysed by phosphoenolpyruvate carboxylase: ppc (LW136_15400).
7. Oxaloacetate => (S)-Malate. Reaction R00342. No gene is listed for this step.
8. (S)-Malate => L-Malyl-CoA. Reaction R01256. No gene is listed for this step.
9. L-Malyl-CoA => Glyoxylate. Reaction R00473. No gene is listed for this step.
10. Glyoxylate => Glycine. Reaction R00588. No gene is listed for this step.

## Formaldehyde assimilation, xylulose monophosphate pathway (module M00344, partly present)
1. Formaldehyde => Glycerone. Reaction R01440. No gene is listed for this step.
2. Glycerone => Glycerone phosphate. Reaction R01011. No gene is listed for this step.
3. Glycerone phosphate <=> D-Fructose 1,6-bisphosphate. D-Fructose 1,6-bisphosphate <=> Glycerone phosphate + D-Glyceraldehyde 3-phosphate (R01068, EC 4.1.2.13). Catalysed by fructose-bisphosphate aldolase, class II: fba (LW136_01700).
4. D-Fructose 1,6-bisphosphate => D-Fructose 6-phosphate. D-Fructose 1,6-bisphosphate + H2O <=> D-Fructose 6-phosphate + Orthophosphate (R00762, EC 3.1.3.11). Catalysed by fructose-1,6-bisphosphatase I: LW136_20630.

## Further reactions
- D-Fructose 6-phosphate => D-Fructose 1,6-bisphosphate. ATP + D-Fructose 6-phosphate <=> ADP + D-Fructose 1,6-bisphosphate (R00756, EC 2.7.1.11). Catalysed by 6-phosphofructokinase 2: LW136_13525.
- L-Serine => 5,10-Methylenetetrahydromethanopterin. L-Serine + 5,6,7,8-Tetrahydromethanopterin <=> 5,10-Methylenetetrahydromethanopterin + Glycine + H2O (R09099, EC 2.1.2.1). Catalysed by glycine hydroxymethyltransferase: LW136_17590.
- Formate => CO2. Formate + NAD+ <=> H+ + CO2 + NADH (R00519, EC 1.17.1.9). Catalysed by formate dehydrogenase major subunit: fdnG (LW136_21470); formate dehydrogenase iron-sulfur subunit: fdxH (LW136_21475); formate dehydrogenase subunit gamma: LW136_21480.
- Formaldehyde => Formate. Formaldehyde + NAD+ + H2O <=> Formate + NADH + H+ (R00604, EC 1.2.1.46). Catalysed by glutathione-independent formaldehyde dehydrogenase: LW136_04335.
- S-(Hydroxymethyl)glutathione => S-Formylglutathione. S-(Hydroxymethyl)glutathione + NAD+ <=> S-Formylglutathione + NADH + H+ (R06983, EC 1.1.1.284). Catalysed by S-(hydroxymethyl)glutathione dehydrogenase / alcohol dehydrogenase: LW136_04245, LW136_08730.
- S-Formylglutathione => Formate. S-Formylglutathione + H2O <=> Formate + Glutathione (R00527, EC 3.1.2.12). Catalysed by S-formylglutathione hydrolase: fghA (LW136_08735).
- Methylamine => N-Methyl-L-glutamate. Methylamine + L-Glutamate <=> Ammonia + N-Methyl-L-glutamate (R01586, EC 2.1.1.21). Catalysed by methylamine---glutamate N-methyltransferase subunit A: LW136_17825; methylamine---glutamate N-methyltransferase subunit B: LW136_17820; methylamine---glutamate N-methyltransferase subunit C: LW136_17815.

## Modules complete in this genome
- Serine biosynthesis, glycerate-3P => serine (M00020)
